Glutathione metabolism in Apis mellifera
Subsystem of Path2Models BMID000000141455, a genome-scale metabolic model of Apis mellifera. It holds 23 reactions and 28 genes.
The model assigns no subsystems; reactions are grouped by the KEGG pathway of their KEGG reaction, so a group may be only a fragment of its pathway. Arrows are two-way because the pipeline did not curate directions.

1. D-glucose-6-phosphate:NADP+ 1-oxidoreductase (MNXR2456_i), EC 1.1.1.49
   H(+) + 6-O-phosphono-D-glucono-1,5-lactone + NADPH ⇌ NADP(+) + beta-D-glucose 6-phosphate(2-)  (intracellular)
   Genes: Zw

2. 6-phospho-D-gluconate:NADP+ 2-oxidoreductase (decarboxylating) (MNXR2793_i), EC 1.1.1.-, 1.1.1.44
   CO(2) + D-ribulose 5-phosphate(2-) + NADPH ⇌ 6-phosphonatooxy-D-gluconate + NADP(+)  (intracellular)
   Genes: Pgd

3. Isocitrate:NADP+ oxidoreductase (decarboxylating) (MNXR31729_i), EC 1.1.1.42
   CO(2) + 2-oxoglutarate + NADPH ⇌ NADP(+) + isocitrate(3-)  (intracellular)
   Genes: Idh or Idh3a or Idh3g or Idh3b

4. trypanathione:NADP+ oxidoreductase (MNXR15452_i), EC 1.8.1.12
   H(+) + trypanothione disulfide(1+) + NADPH ⇌ trypanothione(1+) + NADP(+)  (intracellular)
   Genes: RnrS or RnrL

5. 2'-deoxyribonucleoside-diphosphate:trypanothione-disulfide 2'-oxidoreductase (MNXR18054_i), EC 1.17.4.1
   H2O + 2'-deoxyribonucleoside diphosphate + trypanothione disulfide(1+) ⇌ trypanothione(1+) + ribonucleoside diphosphate  (intracellular)
   Genes: RnrS or RnrL

6. trypanothione:hydroperoxide oxidoreductase (MNXR60754_i), EC 1.11.1.15
   H2O + trypanothione disulfide(1+) + a primary alcohol ⇌ trypanothione(1+) + alkyl hydroperoxide  (intracellular)
   Genes: RnrS or RnrL

7. 2'-deoxyribonucleoside-diphosphate:tryparedoxin-disulfide 2'-oxidoreductase (MNXR18053_i), EC 1.17.4.1
   H2O + 2'-deoxyribonucleoside diphosphate + Tryparedoxin disulfide ⇌ ribonucleoside diphosphate + Tryparedoxin  (intracellular)
   Genes: RnrS or RnrL

8. S-adenosylmethioninamine:spermidine 3-aminopropyltransferase (MNXR4895_i), EC 2.5.1.16, 2.5.1.22
   H(+) + 5'-S-methyl-5'-thioadenosine + spermine(4+) ⇌ spermidine(3+) + S-adenosylmethioninaminium  (intracellular)
   Genes: Sms or SpdS

9. S-adenosylmethioninamine:putrescine 3-aminopropyltransferase (MNXR4892_i), EC 2.5.1.16
   H(+) + spermidine(3+) + 5'-S-methyl-5'-thioadenosine ⇌ putrescine + S-adenosylmethioninaminium  (intracellular)
   Genes: SpdS

10. S-adenosylmethioninamine:cadaverine 3-aminopropyltransferase (MNXR60752_i), EC 2.5.1.16
   H(+) + 5'-S-methyl-5'-thioadenosine + aminopropylcadaverine ⇌ S-adenosylmethioninaminium + cadaverine  (intracellular)
   Genes: SpdS

11. L-ornithine carboxy-lyase (putrescine-forming) (MNXR3986_i), EC 4.1.1.17
   H(+) + L-ornithinium(1+) ⇌ putrescine + CO(2)  (intracellular)
   Genes: LOC410043

12. (5-Glutamyl)-peptide:amino-acid 5-glutamyltransferase (MNXR48635_i), EC 2.3.2.2
   H2O + R-S-Glutathione ⇌ H(+) + R-S-Cysteinylglycine + L-glutamate  (intracellular)
   Genes: LOC410096 or LOC726158

13. R04951 (MNXR15854_i), EC 3.4.11.1, 3.4.11.2, 3.4.11.23, 3.4.13.-
   H2O + R-S-Cysteinylglycine ⇌ S-alkyl-L-cysteine + glycine  (intracellular)
   Genes: superdeath or Dip-B or LOC552109

14. gamma-L-glutamyl-L-cysteine:glycine ligase (ADP-forming) (MNXR2832_i), EC 6.3.2.3
   H(+) + glutathione + ADP + phosphate ⇌ glycine + ATP + L-gamma-glutamyl-L-cysteinate(1-)  (intracellular)
   Genes: LOC411372 or LOC412610

15. L-glutamate:L-cysteine gamma-ligase (ADP-forming) (MNXR32879_i), EC 6.3.2.2
   H(+) + L-gamma-glutamyl-L-cysteinate(1-) + ADP + phosphate ⇌ ATP + L-cysteine zwitterion + L-glutamate  (intracellular)
   Genes: Gclc or Gclm

16. L-cysteinylglycine dipeptidase (MNXR718_i), EC 3.4.11.1, 3.4.11.2, 3.4.11.23, 3.4.13.-, 3.4.13.18, 3.4.13.3
   H2O + L-cysteinylglycine ⇌ glycine + L-cysteine zwitterion  (intracellular)
   Genes: superdeath or Dip-B or LOC552109

17. glutathione gamma-glutamylaminopeptidase (MNXR31648_i), EC 2.3.2.2, 3.4.11.4, 3.4.19.13
   H2O + glutathione ⇌ L-cysteinylglycine + L-glutamate  (intracellular)
   Genes: LOC410096 or LOC726158

18. glutathione:L-amino-acid 5-glutamyltransferase (MNXR54737_i), EC 2.3.2.2
   H(+) + an L-amino acid + glutathione ⇌ 5-L-glutamyl amino acid + L-cysteinylglycine  (intracellular)
   Genes: LOC410096 or LOC726158

19. 5-oxo-L-proline amidohydrolase (ATP-hydrolysing) (MNXR33124_i), EC 3.5.2.9
   2 H2O + ATP + 5-oxo-L-prolinate ⇌ H(+) + ADP + L-glutamate + phosphate  (intracellular)
   Genes: LOC725665

20. RX:glutathione R-transferase (MNXR51629_i), EC 2.5.1.18
   hexyl group + R-S-Glutathione ⇌ glutathione + RX  (intracellular)
   Genes: GstD1 or LOC410837 or LOC552118 or LOC552314

21. glutathione:hydrogen-peroxide oxidoreductase (MNXR2828_i), EC 1.11.1.9
   hydrogen peroxide + 2 glutathione ⇌ glutathione disulfide(2-) + 2 H2O  (intracellular)
   Genes: Gtpx1 or LOC726269

22. glutathione:protein-disulfide oxidoreductase (MNXR7381_i), EC 1.8.4.2
   [protein]-disulfide + 2 glutathione ⇌ [protein]-dithiol + glutathione disulfide(2-)  (intracellular)
   Genes: 100577311

23. glutathione:insulin oxidoreductase (MNXR51592_i), EC 1.8.4.2
   2 glutathione + Insulin ⇌ Reduced insulin + glutathione disulfide(2-)  (intracellular)
   Genes: 100577311

Genes: Pgd, Zw, SpdS, Sms, LOC410043, superdeath, Dip-B, LOC552109, LOC410096, LOC726158, Gtpx1, LOC726269, 100577311, Idh, Idh3a, Idh3g, Idh3b, LOC411372, LOC412610, Gclc, Gclm, LOC725665, GstD1, LOC410837, LOC552118, LOC552314, RnrS, RnrL